adenine and adenosine salvage II

Organism: Citrullus lanatus subsp. vulgaris cv. Charleston Gray
Source: WatermelonCyc enzyme list, placed on PMN pathways by enzyme name (computationally predicted pathway/genome database)

Identifier: PWY-6605
Synonyms: adenosine nucleosides salvage II
Pathway class: Adenine and Adenosine Salvage
Linked pathways: adenosine -> adenosine nucleotides degradation II
Evidence in the reference record: experimental

Summary (from the reference record of this pathway):
Adenosine nucleotides can be synthesized de novo. In that route AMP (AMP) is synthesized via inosine-5'-phosphate (IMP) and adenylo-succinate, which is converted to AMP by the action of adenylosuccinate lyase (see adenosine nucleotides de novo biosynthesis). Note that the free base adenine or the ribonucleoside adenosine are not produced via the de novo pathway. Many organisms can also recycle adenosine nucleotides by a combination of degradation and salvage pathways. The degradation pathways are responsible for the conversion of the nucleotides to the nucleoside (adenosine) and free base form (adenine), and further degradation to compounds that can be catabolized to basic building blocks (for example, see adenosine nucleotides degradation II). The pathway described here is found in both prokaryotic and eukaryotic organisms. In it the purine nucleoside is first hydrolyzed to ribose and an adenine base by nucleoside hydrolases. The bases are then converted to the mononucleotide form AMP by adenine-guanine phosphoribosyltransferase, which utilizes 5-phospho-α-D-ribose 1-diphosphate. The pathway has been described in both prokaryotes [PMID 4328693, 11027694] and green plants [PMID 861230, 12010467]. Other routes from adenosine to AMP are described in adenine and adenosine salvage I and adenine and adenosine salvage VI.

Reactions in order:
1. H2O + adenosine => D-ribofuranose + adenine (EC 3.2.2.7; ADENOSINE-NUCLEOSIDASE-RXN)
   enzyme: adenosine nucleosidase, encoded by CLCG03G016650, CLCG05G005670
2. adenine + 5-phospho-α-D-ribose 1-diphosphate => AMP + diphosphate (EC 2.4.2.7; ADENPRIBOSYLTRAN-RXN)
   enzyme: adenine phosphoribosyltransferase, encoded by CLCG00G003020, CLCG00G003350, CLCG08G013440, CLCG08G016410, CLCG01G003890, CLCG10G002940

Genes (8): CLCG03G016650, CLCG05G005670, CLCG00G003020, CLCG00G003350, CLCG08G013440, CLCG08G016410, CLCG01G003890, CLCG10G002940
